Entner-Doudoroff pathway in Neisseria brasiliensis

Class: Carbohydrate metabolism. Proteins placed by automatic annotation (unreviewed entries).

Member: phosphogluconate dehydratase (EC 4.2.1.12). Genes: edd (GJU80_09560, A0A7X2KZ44)
  6-phospho-D-gluconate = 2-dehydro-3-deoxy-6-phospho-D-gluconate + H2O [RHEA:17277]
